Organism: Cucumis sativus L.
Source: MapMan bin assignment (PLAZA 5.0)

EC_1 oxidoreductases (354):
CsaV3_1G000030, CsaV3_1G001120, CsaV3_1G001170, CsaV3_1G004440, CsaV3_1G004990, CsaV3_1G005340, CsaV3_1G005350, CsaV3_1G006140, CsaV3_1G007050, CsaV3_1G007520, CsaV3_1G007710, CsaV3_1G007730, CsaV3_1G007770, CsaV3_1G008940, CsaV3_1G008950, CsaV3_1G008960, CsaV3_1G008970, CsaV3_1G008980, CsaV3_1G008990, CsaV3_1G009000, CsaV3_1G009010, CsaV3_1G009020, CsaV3_1G009030, CsaV3_1G009050, CsaV3_1G009060,
CsaV3_1G009080, CsaV3_1G009090, CsaV3_1G009100, CsaV3_1G010660, CsaV3_1G011060, CsaV3_1G014810, CsaV3_1G028060, CsaV3_1G028070, CsaV3_1G028300, CsaV3_1G028310, CsaV3_1G030030, CsaV3_1G034560, CsaV3_1G035670, CsaV3_1G036510, CsaV3_1G037030, CsaV3_1G037050, CsaV3_1G037070, CsaV3_1G037080, CsaV3_1G037100, CsaV3_1G037110, CsaV3_1G037460, CsaV3_1G037470, CsaV3_1G037480, CsaV3_1G037490, CsaV3_1G037510,
CsaV3_1G037520, CsaV3_1G037530, CsaV3_1G037540, CsaV3_1G039650, CsaV3_1G040830, CsaV3_1G042040, CsaV3_1G042190, CsaV3_1G042200, CsaV3_1G042210, CsaV3_1G043190, CsaV3_1G043200, CsaV3_1G043210, CsaV3_1G044060, CsaV3_1G046220, CsaV3_2G001870, CsaV3_2G001880, CsaV3_2G001960, CsaV3_2G002740, CsaV3_2G005350, CsaV3_2G005360, CsaV3_2G006370, CsaV3_2G006380, CsaV3_2G006390, CsaV3_2G006420, CsaV3_2G006440,
CsaV3_2G006460, CsaV3_2G006470, CsaV3_2G009060, CsaV3_2G009070, CsaV3_2G009140, CsaV3_2G010580, CsaV3_2G012920, CsaV3_2G014810, CsaV3_2G014820, CsaV3_2G014830, CsaV3_2G016920, CsaV3_2G017840, CsaV3_2G018010, CsaV3_2G018020, CsaV3_2G023200, CsaV3_2G023210, CsaV3_2G023220, CsaV3_2G026310, CsaV3_2G026770, CsaV3_2G027780, CsaV3_2G028820, CsaV3_2G028920, CsaV3_2G033050, CsaV3_2G035310, CsaV3_2G035320,
CsaV3_2G035340, CsaV3_2G035440, CsaV3_2G035450, CsaV3_2G035460, CsaV3_2G035650, CsaV3_2G035960, CsaV3_2G036280, CsaV3_2G036290, CsaV3_2G036300, CsaV3_2G036310, CsaV3_2G036320, CsaV3_2G036340, CsaV3_2G036360, CsaV3_3G001950, CsaV3_3G001960, CsaV3_3G002550, CsaV3_3G003570, CsaV3_3G004680, CsaV3_3G005490, CsaV3_3G009480, CsaV3_3G009510, CsaV3_3G012230, CsaV3_3G012240, CsaV3_3G012250, CsaV3_3G012260,
CsaV3_3G012270, CsaV3_3G012280, CsaV3_3G012290, CsaV3_3G012300, CsaV3_3G016160, CsaV3_3G017190, CsaV3_3G017740, CsaV3_3G018640, CsaV3_3G018840, CsaV3_3G019040, CsaV3_3G020640, CsaV3_3G022960, CsaV3_3G026530, CsaV3_3G028530, CsaV3_3G030350, CsaV3_3G030360, CsaV3_3G030690, CsaV3_3G030860, CsaV3_3G030870, CsaV3_3G031260, CsaV3_3G031270, CsaV3_3G031760, CsaV3_3G032300, CsaV3_3G032310, CsaV3_3G032320,
CsaV3_3G033310, CsaV3_3G033740, CsaV3_3G034610, CsaV3_3G034620, CsaV3_3G036710, CsaV3_3G039060, CsaV3_3G039940, CsaV3_3G040220, CsaV3_3G041420, CsaV3_3G042420, CsaV3_3G043450, CsaV3_3G044620, CsaV3_3G044640, CsaV3_3G044650, CsaV3_3G044660, CsaV3_3G044670, CsaV3_3G044680, CsaV3_3G044690, CsaV3_3G044700, CsaV3_3G044710, CsaV3_3G044720, CsaV3_3G044740, CsaV3_3G044750, CsaV3_3G044960, CsaV3_3G044970,
CsaV3_3G044980, CsaV3_3G046050, CsaV3_3G047810, CsaV3_3G049420, CsaV3_4G000540, CsaV3_4G003090, CsaV3_4G003210, CsaV3_4G003260, CsaV3_4G003990, CsaV3_4G004090, CsaV3_4G004330, CsaV3_4G004340, CsaV3_4G005260, CsaV3_4G005700, CsaV3_4G007200, CsaV3_4G007210, CsaV3_4G009640, CsaV3_4G017610, CsaV3_4G017620, CsaV3_4G017640, CsaV3_4G017670, CsaV3_4G023860, CsaV3_4G023890, CsaV3_4G024200, CsaV3_4G025300,
CsaV3_4G025310, CsaV3_4G025320, CsaV3_4G025330, CsaV3_4G025340, CsaV3_4G025870, CsaV3_4G028150, CsaV3_4G028550, CsaV3_4G032670, CsaV3_4G032760, CsaV3_4G034210, CsaV3_4G034790, CsaV3_4G034800, CsaV3_4G034840, CsaV3_4G034850, CsaV3_4G034860, CsaV3_4G037070, CsaV3_4G037360, CsaV3_4G037630, CsaV3_5G000850, CsaV3_5G001380, CsaV3_5G002710, CsaV3_5G003460, CsaV3_5G003470, CsaV3_5G003490, CsaV3_5G003510,
CsaV3_5G003520, CsaV3_5G003810, CsaV3_5G003820, CsaV3_5G003830, CsaV3_5G003840, CsaV3_5G003850, CsaV3_5G003960, CsaV3_5G004650, CsaV3_5G004760, CsaV3_5G005790, CsaV3_5G005800, CsaV3_5G005960, CsaV3_5G008370, CsaV3_5G010170, CsaV3_5G010180, CsaV3_5G011150, CsaV3_5G012370, CsaV3_5G013140, CsaV3_5G013150, CsaV3_5G015180, CsaV3_5G015610, CsaV3_5G017240, CsaV3_5G017570, CsaV3_5G020610, CsaV3_5G023360,
CsaV3_5G025120, CsaV3_5G026900, CsaV3_5G026940, CsaV3_5G027250, CsaV3_5G029550, CsaV3_5G030140, CsaV3_5G030310, CsaV3_5G030820, CsaV3_5G030830, CsaV3_5G030840, CsaV3_5G030850, CsaV3_5G030860, CsaV3_5G030870, CsaV3_5G030890, CsaV3_5G030900, CsaV3_5G030910, CsaV3_5G030920, CsaV3_5G030930, CsaV3_5G033440, CsaV3_5G033450, CsaV3_5G033460, CsaV3_5G035100, CsaV3_5G035110, CsaV3_5G035120, CsaV3_5G035880,
CsaV3_5G037020, CsaV3_5G039210, CsaV3_5G039240, CsaV3_6G000290, CsaV3_6G000540, CsaV3_6G001080, CsaV3_6G002020, CsaV3_6G007540, CsaV3_6G007550, CsaV3_6G007560, CsaV3_6G007600, CsaV3_6G008980, CsaV3_6G022360, CsaV3_6G032400, CsaV3_6G033750, CsaV3_6G038010, CsaV3_6G038170, CsaV3_6G039610, CsaV3_6G042340, CsaV3_6G042350, CsaV3_6G042360, CsaV3_6G042380, CsaV3_6G042390, CsaV3_6G043000, CsaV3_6G043610,
CsaV3_6G043620, CsaV3_6G043630, CsaV3_6G043650, CsaV3_6G044830, CsaV3_6G045670, CsaV3_6G045840, CsaV3_6G045850, CsaV3_6G045860, CsaV3_6G045870, CsaV3_6G045880, CsaV3_6G045890, CsaV3_6G045900, CsaV3_6G045910, CsaV3_6G046570, CsaV3_6G049160, CsaV3_6G049820, CsaV3_6G051290, CsaV3_6G051300, CsaV3_6G051310, CsaV3_6G052330, CsaV3_6G052530, CsaV3_6G052540, CsaV3_6G052550, CsaV3_6G052560, CsaV3_6G052570,
CsaV3_6G052580, CsaV3_7G000090, CsaV3_7G000100, CsaV3_7G000120, CsaV3_7G001430, CsaV3_7G003530, CsaV3_7G006220, CsaV3_7G006240, CsaV3_7G006670, CsaV3_7G006680, CsaV3_7G006690, CsaV3_7G007650, CsaV3_7G008890, CsaV3_7G008900, CsaV3_7G008910, CsaV3_7G008930, CsaV3_7G021550, CsaV3_7G025110, CsaV3_7G027110, CsaV3_7G027160, CsaV3_7G027400, CsaV3_7G027410, CsaV3_7G027420, CsaV3_7G027450, CsaV3_7G031290,
CsaV3_7G032850, CsaV3_UNG218460, CsaV3_UNG227890, CsaV3_UNG227910

EC_2 transferases (338):
CsaV3_5G038490, CsaV3_3G004010, CsaV3_1G031470, CsaV3_6G004730, CsaV3_7G006650, CsaV3_3G033930, CsaV3_1G033880, CsaV3_6G046470, CsaV3_7G005770, CsaV3_4G005540, CsaV3_7G002430, CsaV3_3G008230, CsaV3_4G002280, CsaV3_UNG234390, CsaV3_7G003260, CsaV3_4G003650, CsaV3_UNG227810, CsaV3_3G047570, CsaV3_4G023940, CsaV3_3G001510, CsaV3_3G023670, CsaV3_4G032410, CsaV3_7G025290, CsaV3_5G020180, CsaV3_1G042410,
CsaV3_UNG024150, CsaV3_7G035200, CsaV3_1G007950, CsaV3_7G006890, CsaV3_7G035190, CsaV3_1G045430, CsaV3_1G039700, CsaV3_1G011630, CsaV3_5G038520, CsaV3_5G031640, CsaV3_4G007040, CsaV3_3G004000, CsaV3_6G002500, CsaV3_1G033030, CsaV3_5G038480, CsaV3_6G032370, CsaV3_1G035800, CsaV3_1G009360, CsaV3_7G035180, CsaV3_UNG234400, CsaV3_7G006620, CsaV3_7G033220, CsaV3_1G014570, CsaV3_1G006780, CsaV3_4G004560,
CsaV3_5G027790, CsaV3_7G006640, CsaV3_7G003190, CsaV3_1G011020, CsaV3_7G006010, CsaV3_3G043470, CsaV3_1G031420, CsaV3_3G044160, CsaV3_7G035010, CsaV3_1G006850, CsaV3_6G000150, CsaV3_1G012130, CsaV3_1G009380, CsaV3_6G001040, CsaV3_5G034490, CsaV3_1G020800, CsaV3_1G033850, CsaV3_6G051060, CsaV3_4G003660, CsaV3_4G003640, CsaV3_3G036280, CsaV3_3G015810, CsaV3_3G033990, CsaV3_7G025300, CsaV3_1G042420,
CsaV3_1G008370, CsaV3_3G027790, CsaV3_1G006840, CsaV3_6G014190, CsaV3_3G008220, CsaV3_7G005990, CsaV3_6G044910, CsaV3_3G030750, CsaV3_1G032110, CsaV3_4G004970, CsaV3_1G044840, CsaV3_2G004210, CsaV3_7G001390, CsaV3_7G031690, CsaV3_1G044870, CsaV3_7G008160, CsaV3_7G035020, CsaV3_7G006280, CsaV3_6G039470, CsaV3_7G002840, CsaV3_UNG223600, CsaV3_4G012190, CsaV3_6G009290, CsaV3_1G021870, CsaV3_5G012320,
CsaV3_1G035790, CsaV3_2G025210, CsaV3_4G031700, CsaV3_2G035790, CsaV3_4G032530, CsaV3_6G044880, CsaV3_5G030590, CsaV3_2G034540, CsaV3_5G005340, CsaV3_7G035130, CsaV3_6G046500, CsaV3_1G007780, CsaV3_1G006680, CsaV3_3G000230, CsaV3_1G033890, CsaV3_7G006660, CsaV3_3G020720, CsaV3_UNG174360, CsaV3_6G052960, CsaV3_UNG227860, CsaV3_6G009280, CsaV3_6G046490, CsaV3_7G035090, CsaV3_2G026260, CsaV3_2G035800,
CsaV3_5G004850, CsaV3_6G044930, CsaV3_7G035150, CsaV3_3G038320, CsaV3_3G027450, CsaV3_2G028990, CsaV3_6G007770, CsaV3_3G044190, CsaV3_2G007960, CsaV3_4G032290, CsaV3_7G001420, CsaV3_2G018230, CsaV3_5G011260, CsaV3_4G024030, CsaV3_7G003180, CsaV3_6G046510, CsaV3_5G013880, CsaV3_3G014530, CsaV3_3G031220, CsaV3_7G003920, CsaV3_3G036350, CsaV3_4G012180, CsaV3_6G044890, CsaV3_4G032280, CsaV3_1G031450,
CsaV3_7G035030, CsaV3_3G002320, CsaV3_2G007980, CsaV3_5G015360, CsaV3_6G035560, CsaV3_5G014710, CsaV3_1G031220, CsaV3_4G023190, CsaV3_6G016820, CsaV3_6G046540, CsaV3_5G008670, CsaV3_1G020820, CsaV3_3G009370, CsaV3_3G030220, CsaV3_7G032720, CsaV3_3G033880, CsaV3_2G011510, CsaV3_6G000650, CsaV3_3G048830, CsaV3_3G009750, CsaV3_1G017280, CsaV3_5G029350, CsaV3_5G023020, CsaV3_2G035740, CsaV3_6G014860,
CsaV3_6G040170, CsaV3_6G037520, CsaV3_4G034500, CsaV3_2G025200, CsaV3_2G030070, CsaV3_5G010320, CsaV3_7G030010, CsaV3_6G031170, CsaV3_1G005130, CsaV3_7G003250, CsaV3_2G025220, CsaV3_5G008720, CsaV3_7G008170, CsaV3_4G032220, CsaV3_4G034510, CsaV3_5G031200, CsaV3_6G016890, CsaV3_7G006630, CsaV3_7G003220, CsaV3_7G001380, CsaV3_1G042430, CsaV3_3G049440, CsaV3_2G035810, CsaV3_6G007590, CsaV3_5G003980,
CsaV3_4G030100, CsaV3_5G034550, CsaV3_1G006820, CsaV3_6G015960, CsaV3_4G035970, CsaV3_7G006600, CsaV3_1G031430, CsaV3_4G024000, CsaV3_7G006580, CsaV3_6G045990, CsaV3_7G035170, CsaV3_5G029910, CsaV3_4G029570, CsaV3_3G036340, CsaV3_6G040330, CsaV3_1G030900, CsaV3_5G029160, CsaV3_4G000580, CsaV3_1G033870, CsaV3_7G035140, CsaV3_4G023960, CsaV3_4G003620, CsaV3_6G037560, CsaV3_4G030130, CsaV3_1G034660,
CsaV3_6G040340, CsaV3_2G028970, CsaV3_1G031400, CsaV3_5G015380, CsaV3_6G032380, CsaV3_7G035060, CsaV3_6G001530, CsaV3_3G041980, CsaV3_4G026150, CsaV3_3G044170, CsaV3_1G001640, CsaV3_3G000680, CsaV3_7G006260, CsaV3_6G038030, CsaV3_6G047500, CsaV3_5G031220, CsaV3_5G031700, CsaV3_5G012630, CsaV3_3G044180, CsaV3_6G015940, CsaV3_7G006590, CsaV3_2G001800, CsaV3_6G044870, CsaV3_5G030600, CsaV3_7G001370,
CsaV3_6G015950, CsaV3_6G013080, CsaV3_7G008180, CsaV3_5G027920, CsaV3_7G035080, CsaV3_6G002910, CsaV3_6G036210, CsaV3_6G044900, CsaV3_5G000170, CsaV3_1G016970, CsaV3_3G008760, CsaV3_4G032480, CsaV3_3G030210, CsaV3_6G038040, CsaV3_3G002000, CsaV3_7G031680, CsaV3_7G018430, CsaV3_4G023980, CsaV3_4G023950, CsaV3_7G001400, CsaV3_7G035110, CsaV3_4G029480, CsaV3_5G008710, CsaV3_3G019550, CsaV3_3G036300,
CsaV3_4G032430, CsaV3_2G035770, CsaV3_7G026180, CsaV3_7G006020, CsaV3_1G007270, CsaV3_7G003200, CsaV3_7G025280, CsaV3_2G036540, CsaV3_7G035100, CsaV3_3G012850, CsaV3_4G023990, CsaV3_3G039680, CsaV3_6G009300, CsaV3_1G035780, CsaV3_1G025560, CsaV3_6G046520, CsaV3_3G016580, CsaV3_1G045360, CsaV3_4G003820, CsaV3_4G003580, CsaV3_5G034500, CsaV3_7G007120, CsaV3_5G023430, CsaV3_5G031250, CsaV3_2G035510,
CsaV3_4G025670, CsaV3_1G000840, CsaV3_1G010100, CsaV3_7G006270, CsaV3_UNG223630, CsaV3_2G035760, CsaV3_UNG233320, CsaV3_4G032440, CsaV3_5G011240, CsaV3_1G017270, CsaV3_5G027900, CsaV3_3G031880, CsaV3_6G032390, CsaV3_1G039690, CsaV3_3G045460, CsaV3_4G003470, CsaV3_4G032420, CsaV3_3G004020, CsaV3_4G032490, CsaV3_UNG227870, CsaV3_4G028860, CsaV3_5G037740, CsaV3_4G023200, CsaV3_6G036220, CsaV3_6G045350,
CsaV3_4G032450, CsaV3_1G004890, CsaV3_5G010870, CsaV3_3G048090, CsaV3_4G023970, CsaV3_7G027530, CsaV3_1G001620, CsaV3_7G034310, CsaV3_3G036360, CsaV3_3G004030, CsaV3_3G017460, CsaV3_7G008190, CsaV3_1G031460

EC_3 hydrolases (190):
CsaV3_2G004510, CsaV3_1G046750, CsaV3_UNG186450, CsaV3_5G008010, CsaV3_3G000980, CsaV3_2G024660, CsaV3_4G004140, CsaV3_3G010960, CsaV3_1G040950, CsaV3_2G019390, CsaV3_2G003450, CsaV3_1G045410, CsaV3_1G040910, CsaV3_7G002800, CsaV3_1G028640, CsaV3_3G022670, CsaV3_6G039260, CsaV3_2G015240, CsaV3_1G043310, CsaV3_3G030000, CsaV3_3G004500, CsaV3_3G008750, CsaV3_2G014660, CsaV3_1G040930, CsaV3_4G013370,
CsaV3_6G033580, CsaV3_1G036000, CsaV3_4G004500, CsaV3_6G042220, CsaV3_1G015360, CsaV3_1G011850, CsaV3_5G036130, CsaV3_1G007040, CsaV3_5G001420, CsaV3_6G039220, CsaV3_4G003230, CsaV3_1G044780, CsaV3_3G040830, CsaV3_5G000260, CsaV3_2G025050, CsaV3_3G039110, CsaV3_3G036990, CsaV3_1G042470, CsaV3_2G010460, CsaV3_1G044130, CsaV3_3G045050, CsaV3_5G031470, CsaV3_3G000810, CsaV3_1G040960, CsaV3_5G034420,
CsaV3_1G011350, CsaV3_5G001070, CsaV3_1G045400, CsaV3_5G025070, CsaV3_7G002760, CsaV3_4G028600, CsaV3_3G010970, CsaV3_1G043030, CsaV3_5G037890, CsaV3_5G023790, CsaV3_5G002080, CsaV3_4G027510, CsaV3_3G046790, CsaV3_5G024450, CsaV3_1G042500, CsaV3_1G004550, CsaV3_5G032060, CsaV3_4G003330, CsaV3_1G001680, CsaV3_1G042560, CsaV3_1G036010, CsaV3_1G008670, CsaV3_5G004490, CsaV3_3G048550, CsaV3_6G039890,
CsaV3_2G036370, CsaV3_7G030290, CsaV3_5G039310, CsaV3_3G039480, CsaV3_7G003040, CsaV3_3G030100, CsaV3_1G043020, CsaV3_6G010020, CsaV3_5G029180, CsaV3_1G034270, CsaV3_6G032510, CsaV3_1G008920, CsaV3_6G036040, CsaV3_5G031490, CsaV3_4G000730, CsaV3_5G029190, CsaV3_1G041240, CsaV3_1G042530, CsaV3_3G002510, CsaV3_1G039930, CsaV3_1G028650, CsaV3_1G032410, CsaV3_3G009500, CsaV3_3G039300, CsaV3_3G004850,
CsaV3_2G017300, CsaV3_7G019950, CsaV3_5G025080, CsaV3_1G044830, CsaV3_5G035070, CsaV3_1G038970, CsaV3_1G046210, CsaV3_1G043300, CsaV3_1G040900, CsaV3_6G015920, CsaV3_1G040890, CsaV3_6G043040, CsaV3_5G025300, CsaV3_4G001500, CsaV3_1G035980, CsaV3_5G024460, CsaV3_1G028630, CsaV3_3G017650, CsaV3_5G010970, CsaV3_7G002770, CsaV3_1G040920, CsaV3_3G040580, CsaV3_2G002990, CsaV3_1G040970, CsaV3_4G003130,
CsaV3_2G013240, CsaV3_1G040940, CsaV3_6G014260, CsaV3_3G043320, CsaV3_7G027510, CsaV3_1G014850, CsaV3_5G028190, CsaV3_3G014940, CsaV3_2G002840, CsaV3_4G005400, CsaV3_5G012460, CsaV3_2G002430, CsaV3_7G032560, CsaV3_2G005330, CsaV3_6G047280, CsaV3_1G042540, CsaV3_7G026770, CsaV3_7G029560, CsaV3_3G006470, CsaV3_2G034800, CsaV3_4G007170, CsaV3_1G040880, CsaV3_4G004870, CsaV3_1G037780, CsaV3_5G024900,
CsaV3_1G042480, CsaV3_3G011290, CsaV3_4G037050, CsaV3_1G044880, CsaV3_3G011970, CsaV3_UNG086690, CsaV3_3G014910, CsaV3_6G000090, CsaV3_7G031390, CsaV3_6G046010, CsaV3_UNG233340, CsaV3_5G010860, CsaV3_7G002090, CsaV3_1G042490, CsaV3_2G002690, CsaV3_3G009110, CsaV3_3G030180, CsaV3_1G014790, CsaV3_4G003340, CsaV3_1G042160, CsaV3_7G002830, CsaV3_1G030360, CsaV3_2G016560, CsaV3_3G015790, CsaV3_2G016670,
CsaV3_1G044820, CsaV3_7G002780, CsaV3_1G002650, CsaV3_3G043060, CsaV3_6G037720, CsaV3_3G030250, CsaV3_6G051760, CsaV3_4G003250, CsaV3_2G002480, CsaV3_5G008860, CsaV3_4G001600, CsaV3_3G043070, CsaV3_3G010980, CsaV3_7G006840, CsaV3_3G031630

EC_4 lyases (23):
CsaV3_1G011440, CsaV3_3G003660, CsaV3_1G011430, CsaV3_3G016000, CsaV3_2G017860, CsaV3_2G017900, CsaV3_3G016420, CsaV3_6G051460, CsaV3_6G040390, CsaV3_5G020010, CsaV3_3G000390, CsaV3_2G001110, CsaV3_1G010980, CsaV3_1G004560, CsaV3_3G040310, CsaV3_3G011860, CsaV3_3G005750, CsaV3_1G040170, CsaV3_5G003570, CsaV3_3G040320, CsaV3_UNG210440, CsaV3_6G018420, CsaV3_4G024600

EC_5 isomerases (7):
CsaV3_2G003530, CsaV3_7G030050, CsaV3_4G003700, CsaV3_7G022770, CsaV3_2G008080, CsaV3_2G010590, CsaV3_4G013550

EC_6 ligases (5):
CsaV3_1G001100, CsaV3_3G026550, CsaV3_5G002040, CsaV3_4G006560, CsaV3_2G014350

MapMan bin: Enzyme classification
Identifier: 50
Child terms with annotated genes: Enzyme classification > EC_1 oxidoreductases (354); Enzyme classification > EC_2 transferases (338); Enzyme classification > EC_3 hydrolases (190); Enzyme classification > EC_4 lyases (23); Enzyme classification > EC_5 isomerases (7); Enzyme classification > EC_6 ligases (5)
